Myo-inositol biosynthesis in Erysiphe necator

Class: Polyol metabolism. Proteins placed by automatic annotation (unreviewed entries).

Sub-pathway: myo-inositol from D-glucose 6-phosphate
Step 1 of 2: inositol-3-phosphate synthase (EC 5.5.1.4). Genes: EV44_g2846 (A0A0B1P2P2)
  D-glucose 6-phosphate = 1D-myo-inositol 3-phosphate [RHEA:10716]
Step 2 of 2: inositol-phosphate phosphatase (EC 3.1.3.25). Genes: EV44_g2912 (A0A0B1P2A9), EV44_g6516 (A0A0B1PCQ4)
  a myo-inositol phosphate + H2O = myo-inositol + phosphate [RHEA:24056]
